A KEGG organism pathway
Organism: Caulobacter sp. K31 (Prokaryotes > Bacteria > Alphaproteobacteria > Caulobacter)
Genes are placed on KEGG's reference pathway by orthology. The organism may not use every step.

Genes:
- Caul_0103: ribosomal protein S1 [K02945]
- Caul_2805: ribosomal protein S2 [K02967]
- Caul_1620: ribosomal protein S3 [K02982]
- Caul_3514: RNA-binding S4 domain protein [K02986]
- Caul_1631: ribosomal protein S5 [K02988]
- Caul_2512: ribosomal protein S6 [K02990]
- Caul_0802: ribosomal protein S7 [K02992]
- Caul_1628: ribosomal protein S8 [K02994]
- Caul_3025: ribosomal protein S9 [K02996]
- Caul_1613: ribosomal protein S10 [K02946]
- Caul_1637: ribosomal protein S11 [K02948]
- Caul_0801: ribosomal protein S12 [K02950]
- Caul_1636: ribosomal protein S13 [K02952]
- Caul_1627: ribosomal protein S14 [K02954]
- Caul_0040: ribosomal protein S15 [K02956]
- Caul_4888: ribosomal protein S16 [K02959]
- Caul_1623: ribosomal protein S17 [K02961]
- Caul_2511: ribosomal protein S18 [K02963]
- Caul_1618: ribosomal protein S19 [K02965]
- Caul_5079: ribosomal protein S20 [K02968]
- Caul_0900: ribosomal protein S21 [K02970]
- Caul_4434: ribosomal protein L1 [K02863]
- Caul_1617: ribosomal protein L2 [K02886]
- Caul_1614: ribosomal protein L3 [K02906]
- Caul_1615: ribosomal protein L4/L1e [K02926]
- Caul_1626: ribosomal protein L5 [K02931]
- Caul_1629: ribosomal protein L6 [K02933]
- Caul_0790: ribosomal protein L7/L12 [K02935]
- Caul_2510: ribosomal protein L9 [K02939]
- Caul_0789: ribosomal protein L10 [K02864]
- Caul_4435: ribosomal protein L11 [K02867]
- Caul_3026: ribosomal protein L13 [K02871]
- Caul_1624: ribosomal protein L14 [K02874]
- Caul_1633: ribosomal protein L15 [K02876]
- Caul_1621: ribosomal protein L16 [K02878]
- Caul_1639: ribosomal protein L17 [K02879]
- Caul_1630: ribosomal protein L18 [K02881]
- Caul_0217: ribosomal protein L19 [K02884]
- Caul_1191: ribosomal protein L20 [K02887]
- Caul_0194: ribosomal protein L21 [K02888]
- Caul_1619: ribosomal protein L22 [K02890]
- Caul_1616: Ribosomal protein L25/L23 [K02892]
- Caul_1625: ribosomal protein L24 [K02895]
- Caul_0667: ribosomal 5S rRNA E-loop binding protein Ctc/L25/TL5 [K02897]
- Caul_0193: ribosomal protein L27 [K02899]
- Caul_4128: ribosomal protein L28 [K02902]
- Caul_1622: ribosomal protein L29 [K02904]
- Caul_1632: ribosomal protein L30 [K02907]
- Caul_0917: ribosomal protein L31 [K02909]
- Caul_2764: ribosomal protein L32 [K02911]
- Caul_1499: ribosomal protein L33 [K02913]
- Caul_0642: ribosomal protein L34 [K02914]
- Caul_1192: ribosomal protein L35 [K02916]
- Caul_0873: ribosomal protein L36 [K02919]
- Caul_R0005: 16S ribosomal RNA [K01977]
- Caul_R0008: 16S ribosomal RNA [K01977]
- Caul_R0004: 23S ribosomal RNA [K01980]
- Caul_R0007: 23S ribosomal RNA [K01980]
- Caul_R0003: 5S ribosomal RNA [K01985]
- Caul_R0006: 5S ribosomal RNA [K01985]

Name of this pathway: Ribosome - Caulobacter sp. K31
KEGG pathway cak03010
Class: Genetic Information Processing > Translation
